ADP-L-glycero-beta-D-manno-heptose biosynthesis in Taibaiella soli

Class: Nucleotide-sugar biosynthesis. Proteins placed by automatic annotation (unreviewed entries).

Sub-pathway: ADP-L-glycero-beta-D-manno-heptose from D-glycero-beta-D-manno-heptose 7-phosphate
Step 4 of 4: ADP-glyceromanno-heptose 6-epimerase (EC 5.1.3.20). Genes: rfaD (DN068_03620, A0A2W2B1I9)
  ADP-D-glycero-beta-D-manno-heptose = ADP-L-glycero-beta-D-manno-heptose [RHEA:17577]
